# Coenzyme metabolism > iron-sulfur cluster assembly machinery > mitochondrial ISC system > export machinery > sulfhydryl oxidase (ERV1)

Organism: Lupinus albus
Source: MapMan bin assignment (PLAZA 5.0)

Genes assigned to this bin (1):
- Lalb_Chr24g0402091

Identifier: 7.11.2.3.2
Parent bin: Coenzyme metabolism > iron-sulfur cluster assembly machinery > mitochondrial ISC system > export machinery
